Regulon: LPERR10G14500 targets (part 4 of 4)
Species: Leersia perrieri
Database: PlantRegMap
Method: promoter scan with the factor's binding motif, no further support

Genes with the motif in their promoter, continued:
LPERR07G02750, LPERR03G11440, LPERR09G15770, LPERR01G15160, LPERR05G05480, LPERR12G03530, LPERR04G01190, LPERR12G09170, LPERR07G02080, LPERR01G22840, LPERR01G07170, LPERR05G11980, LPERR08G11750, LPERR01G30510, LPERR07G06210, LPERR08G03720, LPERR08G03610, LPERR04G22170, LPERR03G17460, LPERR03G25980, LPERR08G10770, LPERR07G01730, LPERR12G00300, LPERR07G05420, LPERR03G18010,
LPERR05G04220, LPERR01G35870, LPERR04G02070, LPERR07G12190, LPERR02G24380, LPERR12G12450, LPERR09G15230, LPERR02G15280, LPERR03G05620, LPERR08G09160, LPERR06G06620, LPERR12G01690, LPERR02G00450, LPERR06G02110, LPERR03G16860, LPERR03G03920, LPERR06G15010, LPERR10G12100, LPERR11G16900, LPERR02G04650, LPERR04G10210, LPERR08G20030, LPERR01G22850, LPERR03G31480, LPERR07G17930,
LPERR02G30930, LPERR03G34690, LPERR03G28410, LPERR11G12850, LPERR03G32120, LPERR12G12020, LPERR12G06750, LPERR04G18610, LPERR12G14440, LPERR04G20890, LPERR01G28340, GATB, LPERR10G11050, LPERR03G19100, LPERR07G24000, LPERR06G19110, LPERR09G16210, LPERR06G01030, LPERR03G27670, LPERR02G28540, LPERR01G38210, EPlLPEG00000001313, LPERR08G06250, LPERR02G01040, LPERR08G12710,
LPERR10G12390, LPERR10G06900, LPERR05G06440, LPERR04G06900, LPERR06G16770, LPERR01G08220, LPERR03G00690, LPERR09G15440, LPERR05G03940, LPERR10G06180, LPERR09G07040, LPERR01G25630, LPERR05G06870, LPERR03G28550, LPERR01G18620, LPERR12G05090, LPERR03G35640, LPERR02G16110, LPERR05G19580, LPERR01G09190, LPERR08G11630, LPERR11G18250, LPERR02G12530, LPERR05G13540, LPERR02G09990,
LPERR02G31740, LPERR06G11040, LPERR10G01050, LPERR12G12270, LPERR06G17700, LPERR09G11360, EPlLPEG00000001612, LPERR05G19530, LPERR02G11460, LPERR05G02920, LPERR03G19790, LPERR03G03350, LPERR03G04380, LPERR11G12080, LPERR08G19590, LPERR12G17130, LPERR01G04360, LPERR01G31690, LPERR01G30000, LPERR03G05640, LPERR02G11400, LPERR05G15640, LPERR02G24210, LPERR08G06670, LPERR07G10240,
LPERR02G03960, LPERR03G27640, LPERR07G05520, LPERR02G09300, LPERR02G23190, LPERR08G11090, LPERR01G39100, LPERR05G23870, LPERR07G20930, LPERR02G10080, LPERR07G06080, LPERR07G12720, LPERR09G11630, LPERR03G00410, LPERR02G27650, LPERR06G17600, LPERR09G06200, LPERR04G09180, LPERR01G39970, LPERR12G00540, LPERR06G03410, LPERR05G02520, LPERR06G04670, LPERR12G15390, LPERR10G04830,
LPERR04G14840, LPERR02G21220, LPERR07G01150, LPERR12G13070, LPERR01G39910, LPERR06G18690, LPERR07G17070, LPERR02G27720, LPERR09G12550, LPERR04G02480, LPERR02G28300, LPERR06G03690, LPERR01G14980, LPERR06G22680, LPERR12G06760, LPERR07G02190, LPERR12G13820, LPERR03G17100, LPERR12G15960, LPERR10G15600, LPERR05G19650, LPERR01G25720, LPERR01G39320, LPERR10G07520, LPERR09G13370,
LPERR01G05210, LPERR06G16140, LPERR10G00490, LPERR11G09800, LPERR02G28910, LPERR03G23980, LPERR05G18010, LPERR05G17160, LPERR01G04560, LPERR06G03340, LPERR04G20410, LPERR07G14260, LPERR06G08900, LPERR02G29910, LPERR10G01780, LPERR12G14280, LPERR12G11410, LPERR12G06700, LPERR03G32090, LPERR02G21670, LPERR07G19740, LPERR11G01100, LPERR12G08300, LPERR07G10140, LPERR01G07980,
LPERR07G09170, LPERR03G00370, LPERR02G05650, LPERR11G16940, LPERR04G10760, LPERR04G14710, LPERR01G09030, LPERR09G15840, LPERR06G12570, LPERR04G25700, LPERR11G06600, LPERR05G06700, LPERR01G10920, LPERR03G30740, LPERR08G00920, LPERR09G13150, LPERR10G09990, LPERR01G11880, LPERR07G12230, LPERR09G15720, LPERR09G11480, EPlLPEG00000001181, LPERR10G09960, LPERR01G15620, LPERR02G18400,
LPERR01G35520, LPERR09G16350, LPERR02G29110, LPERR08G16860, LPERR04G02460, LPERR12G09900, LPERR09G04460, LPERR07G01710, LPERR12G10200, LPERR11G07630, LPERR09G05170, LPERR08G06820, LPERR12G14810, LPERR01G10630, LPERR05G16570, LPERR12G03740, LPERR02G19330, LPERR10G10080, LPERR07G20160, LPERR03G07740, LPERR03G12360, LPERR01G20610, LPERR02G14800, LPERR09G13260, LPERR01G01800,
LPERR12G02200, LPERR01G00410, LPERR06G07950, LPERR06G13540, LPERR05G17680, LPERR01G07890, LPERR04G20380, LPERR09G05770, LPERR12G14700, LPERR04G02250, LPERR07G03100, LPERR04G01350, LPERR01G07790, LPERR01G19710, LPERR02G27290, LPERR07G04690, LPERR01G13510, LPERR09G10610, LPERR09G15940, LPERR01G03510, LPERR03G26510, LPERR04G25400, LPERR06G23210, LPERR02G15820, LPERR09G08870,
LPERR10G05800, LPERR04G00070, LPERR05G00590, LPERR03G14800, LPERR05G19280, LPERR06G07430, LPERR01G26620, LPERR02G07980, LPERR04G21960, LPERR01G14370, LPERR04G26070, LPERR12G04530, LPERR02G08710, LPERR01G20420, LPERR02G07280, LPERR03G29130, LPERR10G07190, LPERR10G01480, LPERR01G17940, LPERR09G11510, LPERR01G22120, LPERR11G05000, LPERR10G15080, LPERR03G34360, LPERR01G13860,
LPERR11G09820, LPERR09G13300, LPERR11G06060, LPERR01G08820, LPERR01G02360, LPERR05G03630, LPERR02G22970, LPERR01G03600, LPERR01G16330, LPERR04G23280, LPERR06G01830, LPERR02G26430, LPERR11G15540, LPERR07G17390, LPERR07G06760, LPERR02G02150, LPERR11G10680, LPERR01G17200, LPERR07G01140, LPERR12G09430, LPERR09G08400, LPERR08G12180, LPERR09G05950, LPERR05G23360, LPERR02G06990,
LPERR03G02470, LPERR01G26750, LPERR05G03750, LPERR05G23220, LPERR07G23790, LPERR12G16560, LPERR10G14960, LPERR09G01470, LPERR03G00290, LPERR10G07820, LPERR03G11050, LPERR05G18760, LPERR09G15080, LPERR05G10340, LPERR08G05830, LPERR09G10850, LPERR01G20690, LPERR06G00250, LPERR03G04070, LPERR08G04630, LPERR04G14300, LPERR06G19460, LPERR07G09420, LPERR05G02570, LPERR10G15410,
LPERR04G11280, LPERR05G12710, LPERR09G00390, LPERR09G06590, LPERR02G26410, LPERR10G13440, LPERR03G17660, LPERR02G05870, LPERR01G08620, LPERR06G05990, LPERR01G31910, LPERR01G24040, LPERR04G04380, LPERR01G10400, LPERR03G12250, EPlLPEG00000001326, LPERR10G12160, LPERR04G05560, LPERR01G39740, LPERR02G05940, LPERR12G15760, LPERR04G25790, LPERR12G12560, LPERR02G29770, LPERR01G15710,
LPERR09G05260, LPERR05G04520, LPERR04G19820, LPERR03G06780, LPERR07G10230, LPERR07G18460, LPERR08G00120, LPERR02G25440, LPERR06G12590, LPERR11G10440, LPERR02G04990, LPERR06G04070, LPERR07G02470, LPERR01G29500, LPERR03G28820, LPERR03G01250, LPERR08G17450, LPERR02G12950, LPERR10G13990, LPERR04G15490, LPERR05G07780, LPERR07G19320, LPERR12G03840, LPERR01G10070, LPERR07G04180,
LPERR01G02970, LPERR11G12220, LPERR06G04090, LPERR01G38640, LPERR05G06420, LPERR03G02280, LPERR10G07710, LPERR05G15520, LPERR01G17170, LPERR08G06920, LPERR11G02290, LPERR01G08320, LPERR01G33420, LPERR07G14750, LPERR11G16290, LPERR10G14950, LPERR10G10760, LPERR06G18720, LPERR11G13040, LPERR01G02180, LPERR02G05070, LPERR11G07470, LPERR07G09680, LPERR06G11820, LPERR12G12430,
LPERR12G08850, LPERR08G17880, LPERR12G15360, LPERR03G35290, LPERR01G16240, LPERR02G01290, LPERR07G16510, LPERR05G18680, LPERR01G17470, LPERR01G15000, LPERR02G16790, LPERR02G25280, LPERR11G07830, LPERR02G19490, LPERR09G14870, LPERR03G14210, LPERR02G04800, LPERR05G12740, LPERR12G07950, LPERR03G31530, LPERR08G01690, LPERR06G19030, LPERR07G02110, LPERR04G07040, LPERR09G05750,
EPlLPEG00000000663, LPERR03G31410, LPERR11G04030, LPERR01G05830, LPERR11G03480, LPERR07G01380, LPERR01G05900, LPERR07G08110, LPERR03G25130, LPERR01G22760, LPERR08G02580, LPERR07G13130, LPERR09G04400, LPERR04G15230, LPERR12G13200, LPERR02G15860, LPERR08G07750, LPERR07G06850, LPERR02G25050, LPERR04G21510, LPERR02G06000, LPERR04G20600, LPERR12G06470, LPERR03G35380, LPERR11G00070,
LPERR07G06810, LPERR05G00380, LPERR01G09360, LPERR05G04600, LPERR02G26170, LPERR04G12860, LPERR07G02200, LPERR01G28880, LPERR01G30250, LPERR05G03140, LPERR10G08200, LPERR05G19290, LPERR10G10160, LPERR08G06800, LPERR04G07790, LPERR03G02210, LPERR12G01620, LPERR08G01380, LPERR07G06300, LPERR08G13610, LPERR09G00630, LPERR02G31720, LPERR02G10290, LPERR08G00890, LPERR06G19670,
LPERR02G27590, LPERR07G24180, LPERR03G04770, EPlLPEG00000001431, LPERR03G35100, LPERR07G07270, LPERR10G02700, LPERR08G11890, LPERR07G18130, LPERR05G07070, LPERR12G15450, LPERR03G31180, LPERR05G04430, LPERR08G08620, LPERR05G18780, LPERR12G16080, LPERR02G11120, LPERR11G18720, LPERR07G07430, LPERR01G16700, LPERR03G10340, EPlLPEG00000000651, LPERR11G04570, LPERR05G06370, LPERR12G12680,
LPERR04G22890, LPERR09G05820, LPERR01G10970, LPERR03G35430, LPERR03G33140, LPERR03G31020, LPERR06G12850, LPERR03G16870, LPERR10G00130, LPERR08G20700, LPERR10G10450, LPERR02G02480, LPERR07G07230, LPERR02G23830, LPERR01G17700, LPERR05G20790, LPERR01G27700, LPERR04G14790, LPERR04G04990, LPERR01G08260, LPERR01G22260, LPERR07G02940, LPERR02G14870, LPERR01G17490, LPERR09G13240,
LPERR11G12700, LPERR06G20800, LPERR01G22490, LPERR02G22360, LPERR02G21380, LPERR02G30580, LPERR04G20880, LPERR05G10320, LPERR10G09770, LPERR11G06510, LPERR10G01660, LPERR01G26920, LPERR01G09920, LPERR04G07470, LPERR05G11170, LPERR12G12340, LPERR01G38660, LPERR11G05060, LPERR06G06020, LPERR10G08230, LPERR12G10160, LPERR08G08210, LPERR06G07540, LPERR03G25120, LPERR06G12400,
LPERR08G13860, LPERR01G19190, LPERR11G11200, LPERR05G21040, LPERR11G16910, LPERR03G33580, LPERR06G06290, LPERR03G18360, LPERR08G09420, LPERR07G06160, LPERR01G34590, LPERR07G18710, LPERR06G09460, LPERR11G00150, LPERR10G10500, LPERR03G14100, LPERR11G15200, LPERR08G20090, LPERR11G06340, LPERR09G15550, LPERR01G02060, LPERR07G16600, LPERR03G23480, LPERR06G00010, LPERR12G03760,
LPERR03G16530, LPERR05G23650, LPERR04G04650, LPERR08G16020, LPERR06G21350, LPERR07G08930, LPERR07G03030, LPERR11G04620, LPERR10G00150, LPERR06G13180, LPERR09G11710, LPERR08G12680, LPERR11G05240, LPERR10G13140, LPERR08G11420, LPERR03G15570, LPERR06G11390, LPERR12G01390, LPERR06G20240, LPERR03G14900, LPERR04G08980, LPERR01G01560, LPERR11G12330, LPERR07G02240, LPERR07G07350,
LPERR09G09090, LPERR12G15920, LPERR03G32110, LPERR07G22130, LPERR10G06980, LPERR10G09790, LPERR01G38740, LPERR06G10690, LPERR08G08930, LPERR11G18660, LPERR10G10270, LPERR01G06820, LPERR03G23910, LPERR02G10740, LPERR03G33440, LPERR07G07540, LPERR06G22270, LPERR10G00420, LPERR03G32830, LPERR06G10220, LPERR07G23570, LPERR07G21080, LPERR07G21590, LPERR05G14750, LPERR11G02570,
LPERR01G34290, LPERR07G08800, LPERR06G02840, LPERR03G03420, LPERR02G17650, LPERR11G20510, LPERR10G14720, LPERR12G05370, LPERR03G13300, LPERR09G00240, EPlLPEG00000001215, LPERR10G14280, LPERR01G03150, LPERR06G00090, LPERR03G32420, LPERR02G29500, LPERR02G25910, LPERR10G01590, LPERR09G08630, LPERR04G24010, LPERR01G04140, LPERR04G07810, LPERR04G12020, LPERR06G17270, LPERR10G09920,
LPERR07G13700, LPERR04G19990, LPERR10G07060, LPERR06G20780, LPERR09G12820, LPERR10G09280, LPERR09G05410, LPERR02G13020, LPERR05G05090, LPERR12G10690, LPERR02G06940, LPERR06G13590, LPERR09G06880, LPERR06G02150, LPERR03G29030, LPERR02G20550, LPERR03G26460, LPERR12G05890, LPERR12G13350, LPERR09G12080, LPERR09G13310, LPERR01G03540, LPERR11G12880, LPERR03G16890, LPERR03G32160,
LPERR07G04400, LPERR09G01350, LPERR03G07180, LPERR07G04370, LPERR02G08640, LPERR03G23810, EPlLPEG00000000092, LPERR10G12900, LPERR11G03750, LPERR04G00310, LPERR02G10000, LPERR02G16040, LPERR02G04240, LPERR06G06310, LPERR04G01430, LPERR06G12920, LPERR03G21530, LPERR11G10340, LPERR12G10940, LPERR09G01300, LPERR01G15950, LPERR03G32600, LPERR03G33470, LPERR08G12330, LPERR10G09600,
LPERR11G10030, LPERR03G19260, LPERR11G12780, LPERR07G04140, LPERR03G23400, LPERR03G00830, LPERR09G04760, LPERR02G20020, LPERR06G09520, LPERR11G14340, LPERR09G12010, LPERR12G07900, LPERR05G13740, LPERR08G06370, LPERR11G18900, LPERR06G21790, LPERR01G07270, LPERR11G05950, LPERR02G02910, LPERR05G09500, LPERR01G28810, LPERR02G10020, LPERR02G15770, LPERR07G01500, LPERR07G06090,
LPERR07G17560, LPERR01G33730, LPERR04G14350, LPERR08G07680, LPERR05G21880, LPERR04G07130, LPERR01G13490, LPERR03G26320, LPERR05G04790, LPERR12G14340, LPERR04G16600, LPERR12G04340, LPERR02G28640, LPERR11G06050, LPERR09G02930, LPERR08G04680, LPERR06G13100, EPlLPEG00000001277, LPERR07G13490, LPERR03G33870, LPERR02G08230, LPERR12G09700, LPERR12G16750, LPERR11G16710, LPERR04G12770,
LPERR06G06940, LPERR08G19390, LPERR03G05370, LPERR03G29960, LPERR06G04190, LPERR09G03690, LPERR08G20500, LPERR12G07460, LPERR04G15210, LPERR04G07110, LPERR05G02350, LPERR08G08800, LPERR12G14890, LPERR07G11250, LPERR02G28850, LPERR03G16950, LPERR07G21940, LPERR01G08800, LPERR11G05600, LPERR07G06330, LPERR08G11040, LPERR03G29150, LPERR09G10970, LPERR06G17770, LPERR10G11490,
LPERR01G34240, LPERR03G30760, LPERR02G12930, LPERR08G19320, LPERR09G10790, LPERR02G19110, LPERR08G16560, LPERR10G01730, LPERR05G20030, LPERR01G37390, LPERR07G19970, LPERR11G20430, LPERR03G23600, LPERR11G07510, LPERR04G05570, LPERR08G01820, LPERR06G02490, LPERR08G20670, LPERR07G17510, LPERR05G02930, LPERR02G28970, LPERR11G09260, LPERR03G25910, LPERR12G02650, LPERR08G17060,
LPERR03G30840, LPERR03G18610, LPERR01G11500, LPERR12G11430, LPERR08G08500, LPERR09G00400, LPERR02G17050, EPlLPEG00000001372, LPERR09G08180, LPERR06G00530, LPERR11G03730, LPERR02G02360, LPERR08G18680, LPERR07G08090, LPERR09G05240, LPERR06G03850, LPERR03G11770, LPERR01G15190, LPERR04G23570, LPERR01G22230, LPERR01G19330, LPERR12G00430, LPERR09G07350, LPERR02G00610, LPERR04G04020,
LPERR01G02370, LPERR06G05790, LPERR07G09610, LPERR03G25610, LPERR02G16710, LPERR09G06570, LPERR11G01910, LPERR09G00670, LPERR12G03540, LPERR05G15430, LPERR12G11220, LPERR01G07440, LPERR12G15530, LPERR02G10500, LPERR07G09260, LPERR01G07010, LPERR01G04110, LPERR02G06950, LPERR01G12750, LPERR07G20610, LPERR05G23110, LPERR06G23550, LPERR07G14970, LPERR03G29310, LPERR08G08630,
LPERR06G16330, LPERR10G06440, LPERR05G13190, LPERR11G03100, LPERR07G15430, LPERR12G16810, LPERR03G23640, LPERR09G12130, LPERR04G10070, LPERR08G08120, LPERR02G21040, LPERR02G19530, LPERR04G05710, LPERR09G05710, LPERR07G20450, LPERR04G10530, LPERR04G21480, LPERR03G23730, LPERR02G30390, LPERR12G11840, LPERR01G15320, LPERR02G16800, LPERR06G12370, LPERR03G03070, LPERR08G00940,
LPERR12G04240, LPERR10G14470, LPERR04G24100, LPERR04G06220, LPERR06G14780, LPERR10G15240, LPERR08G12090, LPERR05G16450, LPERR11G08960, LPERR05G08740, LPERR03G07860, LPERR04G07580, LPERR12G14500, LPERR05G00030, LPERR02G26820, LPERR03G04000, LPERR05G10220, LPERR11G06920, LPERR04G13540, LPERR05G19620, LPERR06G21450, LPERR07G23930, LPERR03G29650, LPERR12G11910, LPERR03G07760,
LPERR01G38780, LPERR07G13020, LPERR03G22600, LPERR09G16240, LPERR05G02700, LPERR05G17510, LPERR08G09080, LPERR01G07180, LPERR03G24420, LPERR02G06870, LPERR12G03250, RBCS, LPERR06G13930, LPERR04G12310, LPERR06G01550, LPERR01G00120, LPERR03G00270, LPERR01G37900, LPERR06G11860, LPERR12G03240, LPERR05G17040, LPERR06G21660, LPERR12G14590, LPERR03G28780, LPERR09G09080,
LPERR01G35780, LPERR02G04690, LPERR02G21540, LPERR03G15770, LPERR12G11290, LPERR08G09460, LPERR03G33150, LPERR12G13270, LPERR11G05440, LPERR05G06090, LPERR04G21850, LPERR07G16970, LPERR04G08960, LPERR01G14990, LPERR07G08830, LPERR07G15620, LPERR04G23100, LPERR08G15410, LPERR01G17550, LPERR06G08190, LPERR08G19290, LPERR07G13890, LPERR11G16840, LPERR01G02560, LPERR11G07080,
LPERR01G39440, LPERR04G06780, LPERR08G03070, LPERR03G25800, LPERR02G00260, LPERR07G20830, LPERR10G04820, LPERR05G05950, LPERR09G11160, LPERR11G09940, LPERR08G02260, LPERR01G10040, LPERR06G07160, LPERR03G01280, LPERR08G05450, LPERR08G15360, LPERR12G00820, LPERR06G12760, LPERR06G02860, EPlLPEG00000001325, LPERR06G17300, LPERR03G22070, LPERR02G07600, LPERR08G09800, LPERR05G06110,
EPlLPEG00000001817, LPERR08G18010, LPERR07G09050, LPERR04G09350, LPERR09G15590, LPERR01G18530, LPERR09G04120, LPERR08G11490, LPERR01G15010, LPERR02G18730, LPERR10G00050, LPERR09G01280, LPERR05G16510, LPERR03G15170, LPERR05G22290, LPERR04G03510, LPERR09G03630, LPERR08G05200, LPERR07G06010, PSD2, LPERR01G13470, LPERR01G14930, LPERR04G21130, LPERR11G15970, LPERR07G16180,
LPERR07G21740, LPERR04G21720, LPERR08G11900, LPERR03G12530, LPERR04G16150, LPERR04G00570, LPERR06G00460, LPERR07G20050, LPERR12G00480, LPERR01G06680, LPERR11G07540, LPERR11G14560, LPERR09G09590, LPERR06G22220, LPERR04G10250, LPERR08G02850, LPERR09G13820, LPERR12G00070, LPERR08G11000, LPERR05G19840, LPERR10G04800, LPERR04G14410, LPERR01G00730, LPERR06G09140, LPERR01G22680,
LPERR06G08620, LPERR04G01640, LPERR07G24030, LPERR11G00960, LPERR06G15630, LPERR03G30430, LPERR08G08290, LPERR08G04160, LPERR02G16220, LPERR04G02340, LPERR04G03910, LPERR05G13270, LPERR05G02770, LPERR08G02240, LPERR08G02290, LPERR07G03810, LPERR10G07130, LPERR11G14590, LPERR11G12520, LPERR04G00170, LPERR03G31380, LPERR05G07200, LPERR01G10310, LPERR03G05930, LPERR07G00300,
LPERR05G23070, LPERR07G22760, LPERR04G23230, LPERR06G23380, LPERR06G09450, LPERR11G07350, LPERR03G02300, LPERR10G11880, LPERR02G03890, LPERR03G11680, LPERR03G32660, LPERR02G26570, LPERR02G26620, LPERR04G08180, LPERR05G15590, LPERR06G08080, LPERR05G22460, LPERR04G25580, LPERR05G13000, LPERR02G13000, LPERR12G14830, LPERR01G39290, LPERR05G02970, LPERR01G34180, LPERR06G18240,
LPERR07G05410, LPERR11G01850, LPERR08G14830, LPERR06G07300, LPERR09G02520, LPERR10G10860, LPERR07G19960, LPERR10G13610, LPERR07G07960, LPERR02G23550, LPERR04G00920, LPERR02G04320, LPERR09G09540, LPERR10G02130, LPERR06G00330, LPERR01G12760, LPERR09G01810, LPERR02G05510, LPERR10G10990, LPERR11G18680, LPERR09G02820, LPERR02G25420, LPERR04G22860, LPERR08G13830, LPERR01G32800,
LPERR10G07420, EPlLPEG00000001875, LPERR10G00060, LPERR08G15240, LPERR03G04550, LPERR05G22490, LPERR06G22070, LPERR01G39570, LPERR01G15460, LPERR01G10160, LPERR03G01730, LPERR05G10960, LPERR01G17080, LPERR01G03760, LPERR05G21670, LPERR02G04220, LPERR11G20080, LPERR01G14850, LPERR01G30950, LPERR02G07610, LPERR02G08990, LPERR12G12380, LPERR03G27170, LPERR08G05710, LPERR06G08940,
LPERR09G09100, LPERR04G17960, LPERR11G17630, LPERR03G19590, LPERR05G07220, LPERR01G28700, LPERR08G11780, LPERR05G14130, LPERR03G01260, LPERR03G33950, LPERR05G08890, LPERR02G31210, LPERR05G20500, LPERR05G02940, LPERR06G21410, LPERR11G13010, LPERR04G10940, LPERR11G13700, LPERR02G08890, LPERR11G09950, LPERR06G03400, LPERR04G01380, LPERR06G02320, LPERR01G30960, LPERR02G05360,
LPERR08G09610, LPERR10G09800, LPERR10G03270, LPERR11G01070, LPERR03G25810, LPERR03G00820, LPERR07G07310, LPERR01G09370, LPERR12G09560, LPERR02G19780, LPERR07G03860, LPERR11G04480, LPERR02G19620, LPERR08G09880, LPERR03G16050, LPERR02G13470, LPERR02G23670, LPERR07G06620, LPERR03G11530, LPERR09G00620, LPERR07G06260, LPERR01G22130, LPERR08G19270, LPERR09G08000, LPERR12G05830,
LPERR06G10660, LPERR01G13280, LPERR01G03670, LPERR08G16590, LPERR10G07610, LPERR11G03740, LPERR12G02500, LPERR05G04060, LPERR02G10530, LPERR04G04170, LPERR01G08700, LPERR04G08910, EPlLPEG00000001351, LPERR03G04080, LPERR12G16690, LPERR09G05700, LPERR01G16900, LPERR12G02370, LPERR01G17770, LPERR04G01920, LPERR11G00060, LPERR03G01960, LPERR12G03400, LPERR10G08810, LPERR12G13420,
LPERR04G11870, LPERR09G05990, LPERR06G17870, LPERR03G10780, LPERR12G06000, LPERR01G11340, LPERR05G12910, LPERR12G06920, LPERR04G06930, LPERR11G13690, LPERR09G11370, LPERR07G17550, LPERR08G01180, LPERR07G03820, LPERR04G03350, LPERR06G16790, LPERR02G06930, LPERR02G16750, LPERR02G28780, LPERR03G32620, LPERR05G15660, LPERR05G11080, LPERR08G20180, LPERR02G10390, LPERR02G18530,
LPERR07G24160, LPERR11G11290, EPlLPEG00000001304, LPERR03G13680, LPERR09G04610, EPlLPEG00000001563, LPERR04G24430, LPERR02G05220, LPERR11G19300, LPERR09G12070, LPERR04G03300, LPERR11G07230, LPERR10G10740, LPERR08G10390, LPERR03G16620, LPERR05G00700, LPERR05G23210, LPERR11G16570, LPERR05G23580, LPERR06G01740, LPERR03G00260, LPERR07G02990, LPERR06G09270, LPERR07G01130, LPERR07G12760,
LPERR03G15150, LPERR08G19700, LPERR08G17810, LPERR06G04660, LPERR10G03520, LPERR04G01520, LPERR01G11020, LPERR06G19770, LPERR05G05140, LPERR07G23740, LPERR12G05560, LPERR01G36900, LPERR01G16090, LPERR03G18190, LPERR04G18300, LPERR05G20650, LPERR07G06740, LPERR09G07750, LPERR02G16920, LPERR06G21950, LPERR03G00060, LPERR03G05690, LPERR01G24760, LPERR03G24580, LPERR12G03960,
LPERR06G21740, LPERR03G06180, LPERR02G19260, LPERR02G01340, LPERR02G10570, LPERR11G03720, LPERR07G03440, LPERR10G15470, LPERR08G10040, LPERR01G37080, LPERR05G07360, LPERR03G13140, LPERR03G24340, LPERR03G04290, LPERR02G02970, LPERR02G13880, LPERR10G03110, LPERR08G01530, LPERR07G22540, LPERR07G06790, LPERR04G15500, LPERR01G29770, LPERR06G17170, LPERR03G15670, LPERR10G12300,
LPERR05G00650, LPERR04G24560, LPERR01G06640, LPERR08G12730, LPERR03G11480, LPERR01G19120, LPERR03G26330, LPERR06G01180, LPERR02G15640, LPERR06G02590, LPERR03G05970, LPERR04G03810, LPERR05G13590, LPERR08G13210, LPERR11G07110, LPERR01G26010, LPERR04G07380, LPERR06G00910, LPERR02G18810, LPERR11G07030, LPERR11G01830, LPERR11G04550, LPERR07G16890, LPERR11G18640, LPERR02G13640,
LPERR04G08350, LPERR06G10640, LPERR03G17640, LPERR09G07530, LPERR05G12470, LPERR05G13040, LPERR05G09620, LPERR03G30140, LPERR04G07940, LPERR04G04890, LPERR08G12820, LPERR06G12180, LPERR12G05490, LPERR02G00810, LPERR09G16300, LPERR07G22430, LPERR04G03850, LPERR09G02320, LPERR11G08540, LPERR10G05450, LPERR10G10170, LPERR06G23400, LPERR12G12460, LPERR07G22740, LPERR02G02640,
LPERR05G05680, LPERR11G14550, LPERR10G11150, LPERR12G11450, LPERR03G32730, LPERR04G11180, LPERR04G13400, LPERR10G04610, LPERR05G22760, LPERR06G07390, LPERR01G21270, LPERR11G04590, LPERR07G18500, LPERR07G01650, LPERR01G21080, LPERR02G21940, LPERR05G02380, EPlLPEG00000001420, LPERR08G14370, LPERR06G07050, LPERR10G11180, LPERR06G19090, LPERR06G19890, EPlLPEG00000001597, LPERR07G08210,
LPERR06G20020, LPERR04G20620, LPERR05G12320, LPERR08G01950, LPERR03G30700, LPERR02G07410, LPERR01G37540, LPERR10G10350, LPERR08G06910, LPERR04G10120, LPERR08G11120, LPERR10G02490, LPERR05G21160, LPERR02G11620, LPERR01G11400, LPERR01G20990, LPERR03G32170, LPERR11G01690, LPERR12G07660, LPERR01G08280, LPERR02G28470, LPERR02G01730, LPERR02G07080, LPERR08G04250, LPERR08G10870,
LPERR01G37030, LPERR03G12490, LPERR02G04370, LPERR01G27040, LPERR07G11390, LPERR01G27170, LPERR02G07960, LPERR08G01430, EPlLPEG00000000256, LPERR09G14120, LPERR05G20570, LPERR07G12380, LPERR02G31520, LPERR03G34880, LPERR12G01760, LPERR01G02600, LPERR01G08710, LPERR09G13900, LPERR06G14250, LPERR07G11610, LPERR02G10230, LPERR07G22780, LPERR09G04500, LPERR06G02650, LPERR07G03080,
LPERR03G20400, LPERR04G04070, LPERR07G19150, LPERR01G29730, LPERR11G14770, LPERR04G19910, LPERR08G17240, LPERR06G05630, LPERR02G12170, LPERR04G19360, LPERR01G15550, LPERR06G15330, LPERR10G06500, LPERR10G00110, LPERR07G02530, LPERR06G16250, LPERR06G20830, LPERR05G02880, LPERR04G14270, LPERR12G15970, LPERR05G16640, LPERR02G31370, LPERR02G29990, LPERR05G19450, LPERR03G24570,
LPERR03G16440, LPERR07G05210, LPERR05G01940, LPERR06G15060, LPERR11G14970, LPERR01G23280, LPERR01G14860, LPERR05G14540, LPERR08G13320, LPERR03G17610, LPERR02G10640, LPERR01G14280, LPERR02G04500, LPERR03G16100, LPERR01G22940, LPERR01G07870, LPERR06G02230, LPERR09G14980, LPERR04G06350, LPERR03G16790, LPERR04G06340, EPlLPEG00000001299, LPERR05G00040, LPERR01G25360, LPERR06G15870,
LPERR06G07570, LPERR03G34580, LPERR08G03150, LPERR04G15910, LPERR09G05910, LPERR06G22450, LPERR12G14670, LPERR11G12070, LPERR05G03950, LPERR05G16530, LPERR09G10840, LPERR05G22750, LPERR02G11710, LPERR01G07320, LPERR01G23450, LPERR03G24280, LPERR12G14820, LPERR02G05020, LPERR10G09560, LPERR02G22740, LPERR09G10750, LPERR06G15080, LPERR02G31090, LPERR03G00950, LPERR12G09880,
LPERR09G03950, LPERR07G15150, LPERR01G10350, LPERR05G16980, LPERR04G13680, LPERR11G00440, LPERR07G06930, LPERR03G20070, LPERR07G21510, LPERR10G06950, LPERR07G13750, LPERR09G15050, LPERR01G17160, LPERR03G13090, LPERR07G21840, LPERR10G05490, LPERR11G03620, LPERR01G22460, LPERR02G19040, LPERR04G02950, LPERR02G05810, LPERR04G14120, LPERR04G23060, LPERR02G15840, LPERR08G05510,
LPERR03G02360, LPERR12G05290, LPERR11G20330, LPERR04G21660, LPERR08G18000, LPERR01G21640, LPERR04G24930, LPERR07G10070, LPERR08G04390, LPERR05G16580, LPERR06G18920, LPERR05G04820, LPERR09G16270, LPERR03G00300, LPERR06G19380, LPERR05G19170, LPERR04G19840, LPERR01G03460, LPERR12G11880, LPERR01G18160, LPERR11G13210, EPlLPEG00000000647, LPERR01G19260, LPERR06G22360, LPERR05G09080,
LPERR11G16990, LPERR04G10610, LPERR07G07440, EPlLPEG00000001173, LPERR01G07880, LPERR02G24460, LPERR07G08150, LPERR04G05850, LPERR12G11950, LPERR09G07340, LPERR11G16800, LPERR05G19150, LPERR07G11530, LPERR02G31800, LPERR10G13780, LPERR12G15830, LPERR04G25730, LPERR01G36380, LPERR11G17330, LPERR10G00680, LPERR11G08500, LPERR11G04930, LPERR08G13230, LPERR06G17950, LPERR04G22210,
LPERR04G08210, LPERR02G22180, LPERR12G11940, LPERR07G07930, LPERR12G03350, LPERR06G15360, LPERR08G12910, LPERR05G08360, LPERR10G04640, LPERR03G32940, LPERR01G01500, LPERR02G12880, LPERR02G09780, LPERR12G01550, LPERR09G04920, LPERR01G03160, LPERR08G19420, LPERR02G30900, LPERR01G00360, LPERR02G03560, LPERR02G05670, LPERR09G06910, LPERR06G22850, LPERR01G00430, LPERR01G16110,
LPERR03G21030, LPERR09G03840, LPERR09G09610, LPERR03G35550, LPERR08G00660, LPERR01G03780, LPERR09G11840, LPERR01G24590, LPERR08G17020, LPERR11G15960, LPERR08G18040, LPERR07G16060, LPERR07G20480, LPERR04G22130, LPERR01G23290, LPERR01G25690, LPERR04G20980, LPERR11G03970, LPERR11G11810, LPERR06G02510, EPlLPEG00000000040, LPERR12G04060, LPERR04G18990, LPERR05G13840, LPERR05G21900,
LPERR07G09200, LPERR08G02100, LPERR05G16920, LPERR09G14130, LPERR03G12190, LPERR05G01290, LPERR08G12280, LPERR04G03710, LPERR04G01680, LPERR04G24710, LPERR08G17400, LPERR06G02240, LPERR06G18280, LPERR04G05870, LPERR07G07610, LPERR12G12840, LPERR11G07270, LPERR03G27190, LPERR01G12320, LPERR01G30730, LPERR02G12060, LPERR03G03750, LPERR12G05820, LPERR12G13740, LPERR03G31670,
LPERR11G02950, LPERR02G12820, LPERR01G15300, LPERR03G01830, LPERR04G04120, LPERR07G06510, LPERR06G13320, LPERR05G12690, COQ6, LPERR06G10570, LPERR03G28380, LPERR11G12060, LPERR12G02340, LPERR03G08200, LPERR06G16230, LPERR08G14350, LPERR05G02220, LPERR05G08260, LPERR03G13620, LPERR03G08300, LPERR08G05080, LPERR12G04680, LPERR01G15390, LPERR06G18890, LPERR11G02100,
LPERR08G05290, LPERR01G19590, LPERR05G05280, LPERR11G01050, LPERR07G18750, LPERR06G05660, LPERR06G16850, LPERR05G09380, LPERR01G37000, LPERR07G04090, LPERR08G15790, LPERR08G01980, LPERR06G07910, LPERR02G28990, LPERR11G00390, LPERR10G06210, LPERR05G18130, LPERR03G33930, LPERR03G26600, LPERR05G13420, LPERR11G13940, LPERR07G12150, LPERR02G22460
